(aminomethyl)phosphonate degradation in Pylaiella littoralis
Subsystem of 16bestgem Pylaiella littoralis, a genome-scale metabolic model of Pylaiella littoralis. It holds 5 reactions and 14 genes.

reaction | equation | compartment | EC | gene rule | PMID
INORGPYROPHOSPHAT-RXN: Pyrophosphate phosphohydrolase | H2O + diphosphate → H+ + 2 phosphate | cytosol | - | (P_littoralis_Contig489_5_1) or (P_littoralis_Contig77_60_4) or (P_littoralis_Contig9_104_1) or (P_littoralis_Contig81_30_1) or (P_littoralis_Contig484_14_6) or (P_littoralis_Contig179_12_1) or (P_littoralis_Contig1_167_1) or (P_littoralis_Contig294_9_6) or (P_littoralis_Contig406_74_1) | -
RXN-17954 | (acetamidomethyl)phosphonate + ATP → α-D-ribose 1-(acetamidomethylphosphonate) 5-triphosphate + adenine | cytosol | - | P_littoralis_Contig428_53_1 | -
ADENPRIBOSYLTRAN-RXN: AMP:pyrophosphate phosphoribosyltransferase | adenine + 5-phospho-α-D-ribose 1-diphosphate → AMP + diphosphate | cytosol | - | (P_littoralis_Contig23_93_1) or (P_littoralis_Contig23_94_1) | -
RXN-17955 | α-D-ribose 1-(acetamidomethylphosphonate) 5-triphosphate + H2O → α-D-ribose-1-(2-N-acetamidomethylphosphonate) 5-phosphate + diphosphate + H+ | cytosol | - | P_littoralis_Contig428_54_1 | -
RXN0-6710: phosphoribosyl 1,2-cyclic phosphodiesterase | H2O + 5-phospho-α-D-ribose 1,2-cyclic phosphate → H+ + α-D-ribose 1,5-bisphosphate | cytosol | - | P_littoralis_Contig10_215_2 | -